EMBL GEMs Nitrosospira briensis C 128: Nitrogen metabolism
Organism: Nitrosospira briensis C 128
5 reactions and 4 genes.
The model file names no subsystems; reactions are grouped by the subsystem or pathway that their identifiers have in BiGG, VMH, KEGG or MetaCyc, so a group may be only a fragment of its pathway.

reaction | equation | compartment | EC | gene rule | PMID
ALLTN: Allantoinase | Allantoin + H2O -> Allantoate + H+ | cytosol | 3.5.2.5 | - | -
GLYCL_2: GLYCL 2 | CO2 + 5,10-Methylenetetrahydrofolate + NADH + Ammonium -> Glycine + NAD+ + 5,6,7,8-Tetrahydrofolate | cytosol | 2.1.2.10 | WP_036576815.1 | -
H2CO3D: Carboxylic acid dissociation | CO2 + H2O <-> Carbonic acid | cytosol | - | WP_025039570.1 or WP_025040270.1 | -
NTRIR4pp: Nitrite Reductase (Menaquinole-8, periplasm) | 3 Menaquinol 8 [cytosol] + 2 H+ [periplasm] + Nitrite [periplasm] -> 3 Menaquinone 8 [cytosol] + 2 H2O [periplasm] + Ammonium [periplasm] | several | - | - | -
UGLYCH: Ureidoglycolate hydrolase | 2 H+ + H2O + (-)-Ureidoglycolate -> CO2 + Glyoxylate + 2 Ammonium | cytosol | 3.5.3.19 | WP_025041315.1 | -

Genes: WP_036576815.1, WP_025039570.1, WP_025040270.1, WP_025041315.1